EMBL GEMs Algoriphagus faecimaris DSM 23095: Central Metabolism
Organism: Algoriphagus faecimaris DSM 23095
4 reactions and 8 genes.
The model file names no subsystems; reactions are grouped by the subsystem or pathway that their identifiers have in BiGG, VMH, KEGG or MetaCyc, so a group may be only a fragment of its pathway.

reaction | equation | compartment | EC | gene rule | PMID
G3PD: Glycerol-3-phosphate dehydrogenase (FAD) | FAD + Glycerol 3-phosphate -> Dihydroxyacetone phosphate + FADH2 | cytosol | 1.1.99.5 | WP_087940887.1 | -
INS2D: Inositol 2-dehydrogenase | Myo-Inositol + NAD+ -> H+ + NADH + 2-Inosose | cytosol | 1.1.1.18 | WP_087938144.1 or WP_087939672.1 | -
OCOAT1: 3-oxoacid CoA-transferase (Succinyl-CoA: acetoacetate) | Acetoacetate + Succinyl-CoA -> Acetoacetyl-CoA + Succinate | cytosol | 2.8.3.5 | WP_087938173.1 or WP_087938174.1 or (WP_087938173.1 and WP_087938174.1) | -
FRD2rpp: Fumarate reductase / succinate dehydrogenase (irreversible) (periplasmic, membrane potential dissipating) | Menaquinone 8 [cytosol] + Succinate [cytosol] + 2 H+ [periplasm] -> Fumarate [cytosol] + 2 H+ [cytosol] + Menaquinol 8 [cytosol] | several | - | WP_087939332.1 and WP_087939333.1 and WP_087939334.1 | -

Genes: WP_087939332.1, WP_087939333.1, WP_087939334.1, WP_087940887.1, WP_087938144.1, WP_087939672.1, WP_087938173.1, WP_087938174.1